Organism: Homo sapiens
Category: Metabolic

Reactions among these elements:
1. Malonyl-CoA => Acetyl-CoA + Carbon dioxide; enzyme: Malonyl-CoA decarboxylase, mitochondrial (MLYCD)
2. Acetyl-CoA + L-Carnitine <=> L-Acetylcarnitine + Coenzyme A; enzyme: Carnitine O-acetyltransferase (CRAT)
3. L-Acetylcarnitine + L-Carnitine => Acetyl-CoA + Coenzyme A; enzyme: Carnitine O-acetyltransferase (CRAT)
4. Acetyl-CoA => Malonyl-CoA; enzyme: Acetyl-CoA carboxylase 1 (ACACA)

Proteins:
Carnitine O-palmitoyltransferase 1, liver isoform (CPT1A, P50416); Long-chain fatty acid transport protein 1 (SLC27A1, Q6PCB7); Mitochondrial carnitine/acylcarnitine carrier protein (SLC25A20, O43772); Long-chain-fatty-acid--CoA ligase 1 (ACSL1, P33121); Acetyl-CoA carboxylase 1 (ACACA, Q13085); Malonyl-CoA decarboxylase, mitochondrial (MLYCD, O95822); Carnitine O-palmitoyltransferase 2, mitochondrial (CPT2, P23786); Carnitine O-acetyltransferase (CRAT, P43155); Transporter

Genes in the diagram:
SLC22A5

Compounds and other labels in the diagram:
Acetyl-CoA; Adenosine monophosphate; Adenosine triphosphate; Biotin; Carbon dioxide; Coenzyme A; Fatty Acids; L-Acetylcarnitine; L-Carnitine; Magnesium; Malonyl-CoA; Manganese; Pyrophosphate

Description:
(2Z)-6-hydroxynon-2-enoylcarnitine is an acylcarnitine. The general role of acylcarnitines is to transport acyl-groups, organic acids and fatty acids, from the cytoplasm into the mitochondria so that they can be broken down to produce energy. As part of this process, (2Z)-6-hydroxynon-2-enoic acid is first transported into the cell via the long-chain fatty acid transport protein 1 (FATP1). Once inside the cell it undergoes a reaction to form an acyl-CoA derivative called (2Z)-6-hydroxynon-2-enoyl-CoA. This reaction is facilitated by the long-chain fatty-acid CoA ligase 1 protein, which adds a CoA moiety to appropriate acyl groups. Many acyl-CoA groups will then further react with other zwitterionic compounds such as carnitine (to form acylcarnitines) and amino acids (to form acyl amides). The carnitine needed to form acylcarnitines inside the cell is transported into the cell by the organic cation/carnitine transporter 2. In forming an acylcarnitine derivative, (2Z)-6-hydroxynon-2-enoyl-CoA reacts with L-carnitine to form (2Z)-6-hydroxynon-2-enoylcarnitine. This reaction is catalyzed by carnitine O-palmitoyltransferase. This enzyme resides in the mitochondrial outer membrane. While this reaction takes place, the (2Z)-6-hydroxynon-2-enoylcarnitine is moved into the mitochondrial intermembrane space. Following the reaction, the newly synthesized acylcarnitine is transported into the mitochondrial matrix by a mitochondrial carnitine/acylcarnitine carrier protein found in the mitochondrial inner membrane. Once in the matrix, (2Z)-6-hydroxynon-2-enoylcarnitine can react with the carnitine O-palmitoyltransferase 2 enzyme found in the mitochondrial inner membrane to once again form (2Z)-6-hydroxynon-2-enoyl-CoA and L-carnitine. (2Z)-6-hydroxynon-2-enoyl-CoA then enters into the mitochondrial beta-oxidation pathway to form aceytl-CoA. Acetyl-CoA can go on to enter the TCA cycle, or it can react with L-carnitine to form L-acetylcarnitine in a reaction catalyzed by Carnitine O-acetyltransferase. This reaction can occur in both directions, and L-acetylcarnitine and CoA can react to form acetyl-CoA and L-carnitine in certain circumstances. Finally, acetyl-CoA in the cytosol can be catalyzed by acetyl-CoA carboxylase 1 to form malonyl-CoA, which inhibits the action of carnitine O-palmitoyltransferase 1, thereby preventing (2Z)-6-hydroxynon-2-enoylcarnitine from forming and thereby preventing it from being transported into the mitochondria.

References:
PMID 1607358, PMID 8584017, PMID 14702039, PMID 12189492, PMID 7892212

Pathway: Acylcarnitine (2Z)-6-hydroxynon-2-enoylcarnitine (SMP0123420, PW124876)